Chorismate biosynthesis in Chrysochromulina tobinii

Class: Metabolic intermediate biosynthesis. Proteins placed by automatic annotation (unreviewed entries).

Sub-pathway: chorismate from D-erythrose 4-phosphate and phosphoenolpyruvate
Step 1 of 7: 3-deoxy-7-phosphoheptulonate synthase (EC 2.5.1.54). Genes: Ctob_009859 (A0A0M0KD63)
  D-erythrose 4-phosphate + phosphoenolpyruvate + H2O = 7-phospho-2-dehydro-3-deoxy-D-arabino-heptonate + phosphate [RHEA:14717]
Step 7 of 7: chorismate synthase (EC 4.2.3.5). Genes: Ctob_003770 (A0A0M0JMD8)
  5-O-(1-carboxyvinyl)-3-phosphoshikimate = chorismate + phosphate [RHEA:21020]
